N-acetylneuraminate degradation in Candidatus Chryseopegocella kryptomonas

Class: Amino-sugar metabolism. Proteins placed by automatic annotation (unreviewed entries).

Sub-pathway: D-fructose 6-phosphate from N-acetylneuraminate
Step 3 of 5: N-acylglucosamine-6-phosphate 2-epimerase (EC 5.1.3.9). Genes: nanE (JGI23_00996, A0A0P1MYG6)
  an N-acyl-D-glucosamine 6-phosphate = an N-acyl-D-mannosamine 6-phosphate [RHEA:23932]
